Thiamine biosynthesis in Trichlorobacter lovleyi IAE

Genome GCF_015239775.1 (Thermodesulfobacteriota); 7 of 11 orthologous groups present.

- ThiC, 4-amino-2-methyl-5-hydroxymethylpyrimidine (HMP) synthase ThiC (COG0422; EC 4.1.99.17): FY034_RS12445 (WP_265551010.1, 429 aa)
  5-amino-1-(5-phospho-beta-D-ribosyl)imidazole + S-adenosyl-L-methionine = 4-amino-2-methyl-5-(phosphooxymethyl)pyrimidine + CO + 5'-deoxyadenosine + formate + L-methionine + 3 H(+)
- ThiD, Hydroxymethylpyrimidine/phosphomethylpyrimidine kinase (COG0351; EC 2.7.1.49;EC 2.7.4.7): FY034_RS12440 (WP_265555264.1, 487 aa)
  4-amino-5-hydroxymethyl-2-methylpyrimidine + ATP = 4-amino-2-methyl-5-(phosphooxymethyl)pyrimidine + ADP + H(+); 4-amino-2-methyl-5-(phosphooxymethyl)pyrimidine + ATP = 4-amino-2-methyl-5-(diphosphooxymethyl)pyrimidine + ADP
- ThiS, Sulfur carrier protein ThiS (COG2104): FY034_RS00175 (WP_265552817.1, 66 aa)
- ThiE, Thiamine monophosphate synthase (COG0352; EC 2.5.1.3): FY034_RS00185 (WP_265552821.1, 206 aa), FY034_RS12440 (WP_265555264.1, 487 aa)
  (1) 2-[(2R,5Z)-2-carboxy-4-methylthiazol-5(2H)-ylidene]ethyl phosphate + 4-amino-2-methyl-5-(diphosphooxymethyl)pyrimidine + 2 H(+) = thiamine phosphate + CO2 + diphosphate. (2) 2-(2-carboxy-4-methylthiazol-5-yl)ethyl phosphate + 4-amino-2-methyl-5-(diphosphooxymethyl)pyrimidine + 2 H(+) = thiamine phosphate + CO2 + diphosphate. (3) 4-methyl-5-(2-phosphooxyethyl)-thiazole + 4-amino-2-methyl-5-(diphosphooxymethyl)pyrimidine + H(+) = thiamine phosphate + diphosphate
- ThiG, Thiazole synthase ThiGH, ThiG subunit (COG2022; EC 2.8.1.10): FY034_RS00180 (WP_265552819.1, 259 aa)
  [ThiS sulfur-carrier protein]-C-terminal-Gly-aminoethanethioate + 2-iminoacetate + 1-deoxy-D-xylulose 5-phosphate = [ThiS sulfur-carrier protein]-C-terminal Gly-Gly + 2-[(2R,5Z)-2-carboxy-4-methylthiazol-5(2H)-ylidene]ethyl phosphate + 2 H2O + H(+)
- ThiH, 2-iminoacetate synthase ThiH (COG1060; EC 4.1.99.19): FY034_RS02475 (WP_265553496.1, 359 aa), FY034_RS17150 (WP_265552745.1, 347 aa)
  L-tyrosine + S-adenosyl-L-methionine + NADPH = 2-iminoacetate + 4-methylphenol + 5'-deoxyadenosine + L-methionine + NADP(+)
- ThiL, Thiamine monophosphate kinase (COG0611; EC 2.7.4.16): FY034_RS12665 (WP_265551089.1, 331 aa)
  thiamine phosphate + ATP = thiamine diphosphate + ADP
Not found in this genome: ThiI (COG0301), ThiM (COG2145), ThiN (COG1564), ThiR (COG1992)
